A KEGG organism pathway
Organism: Kushneria marisflavi (Prokaryotes > Bacteria > other Gammaproteobacteria > Kushneria)
The steps and any description are KEGG's general ones. This genome's genes are matched to them by orthology.

[Reactions]
- L-Asparagine => L-Aspartate. L-Asparagine + H2O <=> L-Aspartate + Ammonia (R00485, EC 3.5.1.1). Catalysed by L-asparaginase: B9H00_09915.
- 3-Cyano-L-alanine => gamma-Glutamyl-beta-cyanoalanine. 3-Cyano-L-alanine + L-Glutamate <=> gamma-Glutamyl-beta-cyanoalanine + H2O (R03970, EC 2.3.2.2). Catalysed by gamma-glutamyltranspeptidase / glutathione hydrolase: B9H00_14885, B9H00_07410.
- 3-Aminopropiononitrile => gamma-Glutamyl-beta-aminopropiononitrile. 3-Aminopropiononitrile + L-Glutamate <=> gamma-Glutamyl-beta-aminopropiononitrile + H2O (R03971, EC 2.3.2.2). Catalysed by gamma-glutamyltranspeptidase / glutathione hydrolase: B9H00_14885, B9H00_07410.
- Dhurrin => (S)-4-Hydroxymandelonitrile. Dhurrin + H2O <=> (S)-4-Hydroxymandelonitrile + beta-D-Glucose (R10035, EC 3.2.1.21). Catalysed by beta-glucosidase: B9H00_10530, B9H00_07885, B9H00_07025.
- Glycine <=> L-Serine. 5,10-Methylenetetrahydrofolate + Glycine + H2O <=> Tetrahydrofolate + L-Serine (R00945, EC 2.1.2.1). Catalysed by glycine hydroxymethyltransferase: glyA (B9H00_06820), glyA (B9H00_08925), glyA (B9H00_13485).
- Prunasin => Mandelonitrile. Prunasin + H2O <=> Mandelonitrile + D-Glucose (R02558, EC 3.2.1.21). Catalysed by beta-glucosidase: B9H00_10530, B9H00_07885, B9H00_07025.
- Amygdalin => Prunasin. Prunasin + D-Glucose <=> Amygdalin + H2O (R02985, EC 3.2.1.21). Catalysed by beta-glucosidase: B9H00_10530, B9H00_07885, B9H00_07025.
- Lotaustralin => (2R)-2-Hydroxy-2-methylbutanenitrile. Lotaustralin + H2O <=> (2R)-2-Hydroxy-2-methylbutanenitrile + beta-D-Glucose (R10039, EC 3.2.1.21). Catalysed by beta-glucosidase: B9H00_10530, B9H00_07885, B9H00_07025.
- Linamarin => Acetone cyanohydrin. Linamarin + H2O <=> Acetone cyanohydrin + beta-D-Glucose (R10040, EC 3.2.1.21). Catalysed by beta-glucosidase: B9H00_10530, B9H00_07885, B9H00_07025.

This pathway is Cyanoamino acid metabolism - Kushneria marisflavi.
KEGG pathway kma00460
Class: Metabolism > Metabolism of other amino acids
